1,6-anhydro-N-acetylmuramate degradation in Yoonia tamlensis

Class: Amino-sugar metabolism. Proteins placed by automatic annotation (unreviewed entries).

Member: anhydro-N-acetylmuramic acid kinase (EC 2.7.1.170). Genes: anmK (SAMN04488005_1157, A0A1I6G6I9)
  1,6-anhydro-N-acetyl-beta-muramate + ATP + H2O = N-acetyl-D-muramate 6-phosphate + ADP + H(+) [RHEA:24952]
